Isoprenoid biosynthesis in Anaerococcus prevotii DSM 20548

Genome GCF_000024105.1 (Tissierellia); 10 of 18 orthologous groups present.

- GpsA, Glycerol-3-phosphate dehydrogenase (COG0240; EC 1.1.1.94): APRE_RS04695 (WP_015777849.1, 327 aa)
- DAK1, Dihydroxyacetone kinase (COG2376; EC 2.7.1.29;EC 2.7.1.121): APRE_RS05510 (WP_015778010.1, 325 aa), APRE_RS05515 (WP_015778011.1, 199 aa)
- Idi, Isopentenyldiphosphate isomerase (COG1443; EC 5.3.3.2): APRE_RS02130 (WP_015777358.1, 171 aa)
- LldD, Isopentenyl-diphosphate delta-isomerase (COG1304; EC 5.3.3.2): APRE_RS00970 (WP_012803661.1, 336 aa), APRE_RS02545 (WP_015777439.1, 228 aa)
- IspA, Geranylgeranyl pyrophosphate synthase (COG0142; EC 2.5.1.10): APRE_RS05255 (WP_015777960.1, 278 aa)
- IspD, 2-C-methyl-D-erythritol 4-phosphate cytidylyltransferase (COG1211; EC 2.7.7.60): APRE_RS00895 (WP_012803646.1, 234 aa)
- IspE, 4-diphosphocytidyl-2-C-methyl-D-erythritol 2-phosphate synthase (COG1947; EC 2.7.1.148): APRE_RS02600 (WP_015777449.1, 278 aa)
- IspF, 2-C-methyl-D-erythritol 2,4-cyclodiphosphate synthase (COG0245; EC 4.6.1.12): APRE_RS00900 (WP_012803647.1, 158 aa)
- IspG, 4-hydroxy-3-methylbut-2-enyl diphosphate synthase IspG/GcpE (COG0821; EC 1.17.7.1;EC 1.17.7.3): APRE_RS03135 (WP_015777549.1, 356 aa)
- IspH, 4-Hydroxy-3-methylbut-2-enyl diphosphate reductase IspH (COG0761; EC 1.17.7.4): APRE_RS05205 (WP_015777950.1, 686 aa)
Not found in this genome: GlpA (COG0578), GldA (COG0371), PksG (COG3425), HMG1 (COG1257), ERG12 (COG1577), ERG8 (COG3890), MVD1 (COG3407), Dxr (COG0743)
